Organism: Bifidobacterium merycicum. Proteins placed by automatic annotation (unreviewed entries).

Member: methylenetetrahydrofolate reductase (NADH) (EC 1.5.1.54); methylenetetrahydrofolate reductase [NAD(P)H] (EC 1.5.1.20). Genes: BMERY_0264 (A0A087BIH7)
  (6S)-5-methyl-5,6,7,8-tetrahydrofolate + NAD(+) = (6R)-5,10-methylene-5,6,7,8-tetrahydrofolate + NADH + H(+) [RHEA:19821]
Member: methylenetetrahydrofolate dehydrogenase (NADP(+)) (EC 1.5.1.5); methenyltetrahydrofolate cyclohydrolase (EC 3.5.4.9). Genes: folD (BMERY_1201, A0A087BKX8)
  (6R)-5,10-methylene-5,6,7,8-tetrahydrofolate + NADP(+) = (6R)-5,10-methenyltetrahydrofolate + NADPH [RHEA:22812]
  (6R)-5,10-methenyltetrahydrofolate + H2O = (6R)-10-formyltetrahydrofolate + H(+) [RHEA:23700]
Other members. Genes: BMERY_1846 (A0A087BED8)

Pathway: tetrahydrofolate interconversion (one-carbon metabolism) in Bifidobacterium merycicum.
